Organism: Arcanobacterium buesumense. Proteins placed by automatic annotation (unreviewed entries).

Sub-pathway: D-fructose 6-phosphate from N-acetylneuraminate
Step 3 of 5: N-acylglucosamine-6-phosphate 2-epimerase (EC 5.1.3.9). Genes: nanE (HC352_01605, A0A6H2EK39)
  an N-acyl-D-glucosamine 6-phosphate = an N-acyl-D-mannosamine 6-phosphate [RHEA:23932]

Pathway: N-acetylneuraminate degradation (amino-sugar metabolism) in Arcanobacterium buesumense.
